MapMan bin: RNA processing > organelle machinery > RNA modification > C-to-U RNA editing > RNA editing factor (MORF)
Species: Sequoiadendron giganteum
Database: MapMan bin assignment (PLAZA 5.0)
Identifier: 16.11.3.3.1
Parent bin: RNA processing > organelle machinery > RNA modification > C-to-U RNA editing

Genes assigned to this bin (10):
SEGI_06509, SEGI_08260, SEGI_09147, SEGI_13880, SEGI_14471, SEGI_18439, SEGI_19568, SEGI_21170, SEGI_28337, SEGI_31570
